A KEGG organism pathway
Organism: Kitasatospora camelliae (Prokaryotes > Bacteria > Actinomycetota > Kitasatospora)
The steps and any description are KEGG's general ones. This genome's genes are matched to them by orthology.
Only part of this genome's gene assignments is listed here.

Genes:
ffs (ABWK59_16720): signal recognition particle 4.5S RNA [K01983]
secA (ABWK59_13500): preprotein translocase subunit SecA [K03070; EC 7.4.2.8]
secE (ABWK59_14935): preprotein translocase subunit SecE [K03073]
secF (ABWK59_28600): preprotein translocase subunit SecF [K03074]
secG (ABWK59_24240): preprotein translocase subunit SecG [K03075]
secY (ABWK59_14630): preprotein translocase subunit SecY [K03076]
lspA (ABWK59_09745): signal peptidase II [K03101; EC 3.4.23.36]
ffh (ABWK59_22860): signal recognition particle subunit SRP54 [K03106; EC 3.6.5.4]
ftsY (ABWK59_22830): fused signal recognition particle receptor [K03110]
tatA (ABWK59_16165): sec-independent protein translocase protein TatA [K03116]
tatC (ABWK59_27990): sec-independent protein translocase protein TatC [K03118]
yajC (ABWK59_28590): preprotein translocase subunit YajC [K03210]

The pathway described above: Protein export - Kitasatospora camelliae
KEGG pathway kcm03060
Class: Genetic Information Processing > Folding, sorting and degradation

The protein export is the active transport of proteins from the cytoplasm to the exterior of the cell, or to the periplasmic compartment in Gram-negative bacteria. The sec dependent pathway is the general protein export system that transports newly synthesized proteins into or across the cell membrane. The translocation channel is formed from a conserved trimeric membrane protein complex, called the Sec61/SecY complex. The twin-arginine translocation (Tat) pathway is another protein transport system that transports folded proteins in bacteria, archaea, and chloroplasts. Many Tat systems comprise three functionally different membrane proteins, TatA, TatB, and TatC, but TatA and TatE seem to have overlapping functions, with TatA having by far the more important role.
